Organism: Erwiniaceae bacterium PD-1, genome GCA_013285385.1 (Gammaproteobacteria); 10 of 12 orthologous groups of one pathway present.

- RlmE, 23S rRNA U2552 (ribose-2'-O)-methylase RlmE/FtsJ (COG0293; EC 2.1.1.166): PMPD1_0510 (QKJ85486.1, 209 aa)
  uridine(2552) in 23S rRNA + S-adenosyl-L-methionine = 2'-O-methyluridine(2552) in 23S rRNA + S-adenosyl-L-homocysteine + H(+)
- RlmF, 23S rRNA A1618 N6-methylase RlmF (COG3129; EC 2.1.1.181): PMPD1_1560 (QKJ86514.1, 309 aa)
  adenosine(1618) in 23S rRNA + S-adenosyl-L-methionine = N(6)-methyladenosine(1618) in 23S rRNA + S-adenosyl-L-homocysteine + H(+)
- RlmH, 23S rRNA pseudoU1915 N3-methylase RlmH (COG1576; EC 2.1.1.177): PMPD1_1402 (QKJ86360.1, 145 aa)
  pseudouridine(1915) in 23S rRNA + S-adenosyl-L-methionine = N(3)-methylpseudouridine(1915) in 23S rRNA + S-adenosyl-L-homocysteine + H(+)
- RlmJ, 23S rRNA A2030 N6-methylase RlmJ (COG2961; EC 2.1.1.266): PMPD1_0195 (QKJ85178.1, 280 aa)
  adenosine(2030) in 23S rRNA + S-adenosyl-L-methionine = N(6)-methyladenosine(2030) in 23S rRNA + S-adenosyl-L-homocysteine + H(+)
- RlmK, 23S rRNA G2069 N7-methylase RlmK or C1962 C5-methylase RlmI (COG1092; EC 2.1.1.264): PMPD1_1684 (QKJ86635.1, 715 aa), PMPD1_1703 (QKJ86654.1, 396 aa)
  guanosine(2069) in 23S rRNA + S-adenosyl-L-methionine = N(2)-methylguanosine(2069) in 23S rRNA + S-adenosyl-L-homocysteine + H(+)
- RlmL, 23S rRNA G2445 N2-methylase RlmL (COG0116; EC 2.1.1.173): PMPD1_1684 (QKJ86635.1, 715 aa)
  guanosine(2445) in 23S rRNA + S-adenosyl-L-methionine = N(2)-methylguanosine(2445) in 23S rRNA + S-adenosyl-L-homocysteine + H(+)
- RlmM, 23S rRNA C2498 (ribose-2'-O)-methylase RlmM (COG2933; EC 2.1.1.186): PMPD1_3555 (QKJ88472.1, 366 aa)
  cytidine(2498) in 23S rRNA + S-adenosyl-L-methionine = 2'-O-methylcytidine(2498) in 23S rRNA + S-adenosyl-L-homocysteine + H(+)
- RlmN, 23S rRNA A2503 and tRNA A37 adenine C2-methylase RlmN (COG0820; EC 2.1.1.192): PMPD1_3300 (QKJ88223.1, 389 aa)
  (1) adenosine(2503) in 23S rRNA + 2 reduced [2Fe-2S]-[ferredoxin] + 2 S-adenosyl-L-methionine = 2-methyladenosine(2503) in 23S rRNA + 5'-deoxyadenosine + L-methionine + 2 oxidized [2Fe-2S]-[ferredoxin] + S-adenosyl-L-homocysteine. (2) adenosine(37) in tRNA + 2 reduced [2Fe-2S]-[ferredoxin] + 2 S-adenosyl-L-methionine = 2-methyladenosine(37) in tRNA + 5'-deoxyadenosine + L-methionine + 2 oxidized [2Fe-2S]-[ferredoxin] + S-adenosyl-L-homocysteine
- RlhA, 23S rRNA C2501 and tRNA U34 5'-hydroxylation protein RlhA/YrrN/YrrO (COG0826): PMPD1_0527 (QKJ85502.1, 293 aa), PMPD1_0528 (QKJ85503.1, 374 aa), PMPD1_2869 (QKJ87806.1, 454 aa)
- RluA, 23S rRNA- or tRNA-specific pseudouridine synthase RluA (COG0564; EC 5.4.99.28;EC 5.4.99.29): PMPD1_0826 (QKJ85798.1, 217 aa), PMPD1_1818 (QKJ86768.1, 329 aa), PMPD1_3416 (QKJ88334.1, 326 aa), PMPD1_3549 (QKJ88466.1, 259 aa)
  uridine(32) in tRNA = pseudouridine(32) in tRNA; uridine(746) in 23S rRNA = pseudouridine(746) in 23S rRNA
Not found in this genome: MrnC (COG1939), YhaM (COG3481)

Pathway or system: 23S rRNA modification.
